# Arachidonic acid metabolism - Podospora pseudocomata
KEGG pathway ppsd00590
Organism: Podospora pseudocomata (Eukaryotes > Fungi > Ascomycetes > Sordariomycetes)
The steps and any description are KEGG's general ones. This genome's genes are matched to them by orthology.
Class: Metabolism > Lipid metabolism

Reactions
- Phosphatidylcholine <=> Arachidonate. Phosphatidylcholine + H2O <=> 1-Acyl-sn-glycero-3-phosphocholine + Arachidonate (R01317, EC 3.1.1.4). Catalysed by TAG lipase / steryl ester hydrolase / phospholipase A2 / LPA acyltransferase: TGL5 (87910812); cytosolic phospholipase A2: QC762_304760 (87908680).
- Leukotriene A4 => Leukotriene B4. Leukotriene A4 + H2O <=> Leukotriene B4 (R03057, EC 3.3.2.6). Catalysed by leukotriene-A4 hydrolase: LAP2_1 (87907845).
- 14,15-EET => 14,15-DHET. 14,15-EET + H2O <=> 14,15-DHET (R07108, EC 3.3.2.10). Catalysed by soluble epoxide hydrolase / lipid-phosphate phosphatase: QC762_700040 (87912773).
- 11,12-EET => 11,12-DHET. 11,12-EET + H2O <=> 11,12-DHET (R07109, EC 3.3.2.10). Catalysed by soluble epoxide hydrolase / lipid-phosphate phosphatase: QC762_700040.
- 8,9-EET => 8,9-DHET. 8,9-EET + H2O <=> 8,9-DHET (R07110, EC 3.3.2.10). Catalysed by soluble epoxide hydrolase / lipid-phosphate phosphatase: QC762_700040.
- 5,6-EET => 5,6-DHET. 5,6-EET + H2O <=> 5,6-DHET (R07111, EC 3.3.2.10). Catalysed by soluble epoxide hydrolase / lipid-phosphate phosphatase: QC762_700040.
